MapMan bin: DNA damage response > nonhomologous end-joining (NHEJ) repair
Species: Oryza sativa ssp. japonica
Database: MapMan bin assignment (PLAZA 5.0)
Identifier: 14.4
Parent bin: DNA damage response
Child terms with annotated genes: DNA damage response > nonhomologous end-joining (NHEJ) repair > Ku70-Ku80 helicase complex (1); DNA damage response > nonhomologous end-joining (NHEJ) repair > KU-helicase-associated DNA exonuclease (WEX) (1); DNA damage response > nonhomologous end-joining (NHEJ) repair > LIG4-XRCC4 ligase complex (1); DNA damage response > nonhomologous end-joining (NHEJ) repair > protein ADP-ribosyltransferase (PARP3) (1)

DNA damage response > nonhomologous end-joining (NHEJ) repair > Ku70-Ku80 helicase complex (1):
- LOC4342584 (ATP-dependent DNA helicase 2 subunit KU70-like)

DNA damage response > nonhomologous end-joining (NHEJ) repair > KU-helicase-associated DNA exonuclease (WEX) (1):
- LOC4334995 (3'-5' exonuclease)

DNA damage response > nonhomologous end-joining (NHEJ) repair > LIG4-XRCC4 ligase complex (1):
LOC4334058

DNA damage response > nonhomologous end-joining (NHEJ) repair > protein ADP-ribosyltransferase (PARP3) (1):
LOC4329546
